Organism: Zostera marina
Source: MapMan bin assignment (PLAZA 5.0)

Genes assigned to this bin (2):
- Zosma06g26290
- Zosma02g06070

MapMan bin: Carbohydrate metabolism > starch metabolism > degradation > hydrolysis and phosphorolysis > amylase activities > alpha amylase
Identifier: 3.2.3.3.1.1
Parent bin: Carbohydrate metabolism > starch metabolism > degradation > hydrolysis and phosphorolysis > amylase activities
